Phenylalanine metabolism - Richelia sinica
KEGG pathway rsin00360
Organism: Richelia sinica (Prokaryotes > Bacteria > Cyanobacteriota > Richelia)
Genes are placed on KEGG's reference pathway by orthology. The organism may not use every step.
Only part of this genome's gene assignments is listed here.
Class: Metabolism > Amino acid metabolism

## Reactions
  Phenylpyruvate <=> L-Phenylalanine. L-Phenylalanine + 2-Oxoglutarate <=> Phenylpyruvate + L-Glutamate (R00694, EC 2.6.1.1, 2.6.1.9). Catalysed by aspartate aminotransferase: B6N60_01179; histidinol-phosphate aminotransferase: B6N60_00801, B6N60_03069.
  Phenylpyruvate => 2-Hydroxyphenylacetate. Phenylpyruvate + Oxygen <=> 2-Hydroxyphenylacetate + CO2 (R01372, EC 1.13.11.27). Catalysed by 4-hydroxyphenylpyruvate dioxygenase: B6N60_00282.
  2-Phenylacetamide => Phenylacetic acid. 2-Phenylacetamide + H2O <=> Phenylacetic acid + Ammonia (R02540, EC 3.5.1.4). Catalysed by amidase: B6N60_03897.
  Phenethylamine <=> Phenylacetaldehyde. Phenethylamine + Oxygen + H2O <=> Phenylacetaldehyde + Ammonia + Hydrogen peroxide (R02613, EC 1.4.3.21). Catalysed by primary-amine oxidase: B6N60_00490.
